EMBL GEMs Capnocytophaga haemolytica CCUG 32990: Cofactor and Prosthetic Group Biosynthesis
Organism: Capnocytophaga haemolytica CCUG 32990
104 reactions and 83 genes.
The model file names no subsystems; reactions are grouped by the subsystem or pathway that their identifiers have in BiGG, VMH, KEGG or MetaCyc, so a group may be only a fragment of its pathway.

1. 4-aminobenzoate synthase (ADCL), EC 4.1.3.38
   4-amino-4-deoxychorismate → 4-Aminobenzoate + H+ + Pyruvate  (cytosol)
   Genes: WP_066428065.1 or WP_066429383.1

2. Dihydropteroate synthase (DHPS2), EC 2.5.1.15
   4-Aminobenzoate + 6-hydroxymethyl-dihydropterin pyrophosphate → Dihydropteroate + Diphosphate  (cytosol)
   Genes: WP_066429889.1

3. Dihydrofolate synthase (DHFS), EC 6.3.2.17
   ATP + Dihydropteroate + L-Glutamate → ADP + 7,8-Dihydrofolate + H+ + Phosphate  (cytosol)
   Genes: WP_066429930.1

4. Dihydrofolate reductase (DHFR), EC 1.5.1.3
   7,8-Dihydrofolate + H+ + NADPH ⇌ NADP+ + 5,6,7,8-Tetrahydrofolate  (cytosol)
   Genes: WP_066428783.1

5. 1-deoxy-D-xylulose 5-phosphate synthase (DXPS), EC 2.2.1.7
   Glyceraldehyde 3-phosphate + H+ + Pyruvate → CO2 + 1-deoxy-D-xylulose 5-phosphate  (cytosol)
   Genes: WP_066431984.1

6. Pyridoxine 5'-phosphate synthase (PDX5PS)
   1-deoxy-D-xylulose 5-phosphate + NAD+ + O-Phospho-4-hydroxy-L-threonine → CO2 + H+ + 2 H2O + NADH + Pyridoxine 5'-phosphate + Phosphate  (cytosol)
   Genes: WP_066428184.1 and WP_066429525.1

7. Pyridoxine 5'-phosphate oxidase (PDX5POi), EC 1.4.3.5
   O2 + Pyridoxine 5'-phosphate → Hydrogen peroxide + Pyridoxal 5'-phosphate  (cytosol)
   Genes: WP_066427514.1

8. D-alanine transaminase (ALATA_D2)
   D-Alanine + Pyridoxal 5'-phosphate → Pyridoxamine 5'-phosphate + Pyruvate  (cytosol)
   Genes: WP_066430097.1

9. Hypothetical enyme (HYPOE), EC 3.1.3.74
   H2O + Pyridoxamine 5'-phosphate → Phosphate + Pyridoxamine  (cytosol)

10. Pyridoxamine 5'-phosphate oxidase (PYAM5PO), EC 1.4.3.5
   H2O + O2 + Pyridoxamine 5'-phosphate → Hydrogen peroxide + Ammonium + Pyridoxal 5'-phosphate  (cytosol)
   Genes: WP_066427514.1

11. Alanine transaminase (ALATA_L2)
   L-Alanine + Pyridoxal 5'-phosphate → Pyridoxamine 5'-phosphate + Pyruvate  (cytosol)
   Genes: WP_066430097.1

12. Pyridoxal 5-phosphate phosphatase (PYDXPP), EC 3.1.3.74
   H2O + Pyridoxal 5'-phosphate → Phosphate + Pyridoxal  (cytosol)
   Genes: WP_066430515.1

13. Pyridoxal kinase (PYDXK), EC 2.7.1.35
   ATP + Pyridoxal → ADP + H+ + Pyridoxal 5'-phosphate  (cytosol)

14. Pyridoxine 5-phosphate phosphatase (PDXPP), EC 3.1.3.74
   H2O + Pyridoxine 5'-phosphate → Phosphate + Pyridoxine  (cytosol)
   Genes: WP_066430515.1

15. Aspartate 1-decarboxylase (ASP1DC), EC 4.1.1.15
   L-Aspartate + H+ → Beta-Alanine + CO2  (cytosol)
   Genes: WP_066429292.1

16. Pantothenate synthase (PANTS), EC 6.3.2.1
   Beta-Alanine + ATP + (R)-Pantoate → AMP + H+ + (R)-Pantothenate + Diphosphate  (cytosol)
   Genes: WP_082752979.1

17. Pantothenate kinase (PNTK), EC 2.7.1.33
   ATP + (R)-Pantothenate → D-4'-Phosphopantothenate + ADP + H+  (cytosol)
   Genes: WP_066427968.1 or WP_066428881.1

18. Biotin synthase (ala-L producing) (BTS2)
   L-Cysteine + Dethiobiotin → L-Alanine + Biotin + 2 H+  (cytosol)
   Genes: WP_066430442.1

19. Biotin synthase (BTS3r), EC 2.8.1.6
   Dethiobiotin + 2 Sulfur ⇌ Biotin + Hydrogen sulfide  (cytosol)

20. Biotin synthase (BTS4), EC 2.8.1.6
   S-Adenosyl-L-methionine + Dethiobiotin + Sulfur → Biotin + 5'-Deoxyadenosine + H+ + L-Methionine  (cytosol)
   Genes: WP_066430442.1

21. 5'-deoxyadenosine nuclosidase (5DOAN)
   5'-Deoxyadenosine + H2O → 5'-deoxyribose + Adenine  (cytosol)
   Genes: WP_066430553.1

22. Cyclic pyranopterin monophosphate synthase (CPMPS), EC 4.1.99.18
   GTP + H2O → Cyclic pyranopterin monophosphate + Diphosphate  (cytosol)

23. Molybdopterin synthase (MPTS)
   Cyclic pyranopterin monophosphate + Cu2+ + 2 MoaD Protein with thiocarboxylate → 5 H+ + 2 MoaD Protein with carboxylate + Molybdopterin  (cytosol)

24. Molybdopterin synthase sulfurylase (MPTSS)
   ATP + H+ + MoaD Protein with carboxylate → MoaD Protein with bound AMP + Diphosphate  (cytosol)

25. MoaD sulfuration (nadh, assumed) (MOADSUx)
   IscS with bound sulfur + MoaD Protein with bound AMP + NADH → AMP + IscS sulfur acceptor protein + MoaD Protein with thiocarboxylate + NAD+  (cytosol)

26. ISC Cysteine desulfuration (ICYSDS)
   L-Cysteine + IscS sulfur acceptor protein → L-Alanine + IscS with bound sulfur  (cytosol)
   Genes: WP_066430598.1

27. Molybdopterin adenylyltransferase (MPTAT), EC 2.7.7.75
   ATP + H+ + Molybdopterin → Adenylated molybdopterin + Diphosphate  (cytosol)
   Genes: WP_066428502.1

28. Bis-molybdenum cofactor synthase (BMOCOS)
   Molybdenum cofactor + Adenylated molybdopterin → AMP + Bis-molybdenum cofactor + Cu2+  (cytosol)
   Genes: WP_066428525.1

29. Bis-molybdopterin guanine dinucleotide synthase (single GDP) (BMOGDS1)
   Bis-molybdenum cofactor + GTP + H+ → Bis-molybdopterin mono-guanine dinucleotide + Diphosphate  (cytosol)
   Genes: WP_066428522.1

30. Bis-molybdopterin guanine dinucleotide synthase (BMOGDS2)
   Bis-molybdopterin mono-guanine dinucleotide + GTP + H+ → Bis-molybdopterin guanine dinucleotide + Diphosphate  (cytosol)
   Genes: WP_066428522.1

31. Molybdenum cofactor synthase (MOCOS)
   2 H+ + Molybdate + Adenylated molybdopterin → AMP + Cu2+ + H2O + Molybdenum cofactor  (cytosol)
   Genes: WP_066428525.1

32. 3,4-Dihydroxy-2-butanone-4-phosphate synthase (DB4PS), EC 4.1.99.12
   D-Ribulose 5-phosphate → 3,4-dihydroxy-2-butanone 4-phosphate + Formate + H+  (cytosol)
   Genes: WP_066429471.1

33. Riboflavin synthase (RBFSa), EC 2.5.1.78
   4-(1-D-Ribitylamino)-5-aminouracil + 3,4-dihydroxy-2-butanone 4-phosphate → 6,7-Dimethyl-8-(1-D-ribityl)lumazine + 2 H2O + Phosphate  (cytosol)
   Genes: WP_066428225.1 or (WP_066428060.1 and WP_066428225.1)

34. Riboflavin synthase (RBFSb), EC 2.5.1.9
   2 6,7-Dimethyl-8-(1-D-ribityl)lumazine → 4-(1-D-Ribitylamino)-5-aminouracil + Riboflavin  (cytosol)
   Genes: WP_066428225.1 or (WP_066428060.1 and WP_066428225.1)

35. Riboflavin kinase (RBFK), EC 2.7.1.26
   ATP + Riboflavin → ADP + FMN + H+  (cytosol)
   Genes: WP_066429408.1

36. FMN adenylyltransferase (FMNAT), EC 2.7.7.2
   ATP + FMN + H+ → FAD + Diphosphate  (cytosol)
   Genes: WP_066429408.1

37. Erythrose 4-phosphate dehydrogenase (E4PD), EC 1.2.1.72
   D-Erythrose 4-phosphate + H2O + NAD+ ⇌ 4-Phospho-D-erythronate + 2 H+ + NADH  (cytosol)
   Genes: WP_066429018.1

38. Erythronate 4-phosphate (4per) dehydrogenase (PERD), EC 1.1.1.290
   4-Phospho-D-erythronate + NAD+ ⇌ H+ + NADH + 2-Oxo-3-hydroxy-4-phosphobutanoate  (cytosol)
   Genes: WP_066428042.1

39. O-Phospho-4-hydroxy-L-threonine:2-oxoglutarate aminotransferase (OHPBAT), EC 2.6.1.52
   L-Glutamate + 2-Oxo-3-hydroxy-4-phosphobutanoate ⇌ 2-Oxoglutarate + O-Phospho-4-hydroxy-L-threonine  (cytosol)
   Genes: WP_066428868.1

40. 2-oxoglutarate decarboxylase (OXGDC2), EC 4.1.1.71
   2-Oxoglutarate + H+ + Thiamine diphosphate → CO2 + Succinate semialdehyde-thiamin diphosphate anion  (cytosol)
   Genes: WP_066430133.1

41. 2-succinyl-6-hydroxy-2,4-cyclohexadiene 1-carboxylate synthase (SHCHCS2)
   Isochorismate + Succinate semialdehyde-thiamin diphosphate anion → 2-Succinyl-6-hydroxy-2,4-cyclohexadiene-1-carboxylate + Pyruvate + Thiamine diphosphate  (cytosol)
   Genes: WP_066430133.1

42. O-succinylbenzoate-CoA synthase (SUCBZS), EC 4.2.1.113
   2-Succinyl-6-hydroxy-2,4-cyclohexadiene-1-carboxylate → H2O + O-Succinylbenzoate  (cytosol)
   Genes: WP_066431784.1

43. O-succinylbenzoate-CoA ligase (SUCBZL), EC 6.2.1.26
   ATP + CoA + O-Succinylbenzoate → AMP + Diphosphate + O-Succinylbenzoyl-CoA  (cytosol)

44. Naphthoate synthase (NPHS), EC 4.1.3.36
   O-Succinylbenzoyl-CoA → CoA + 1,4-Dihydroxy-2-naphthoate  (cytosol)
   Genes: WP_066427489.1

45. 1,4-dihydroxy-2-naphthoate octaprenyltransferase (DHNAOT)
   1,4-Dihydroxy-2-naphthoate + All-trans-Octaprenyl diphosphate → 2-Demethylmenaquinone 8 + CO2 + H+ + Diphosphate  (cytosol)
   Genes: WP_066428041.1

46. S-adenosylmethione:2-demethylmenaquinone methyltransferase (AMMQT8_2)
   2-Demethylmenaquinone 8 + S-Adenosyl-L-methionine → S-Adenosyl-L-homocysteine + H+ + Menaquinone 8  (cytosol)
   Genes: WP_066430555.1

47. 1,4-dihydroxy-2-naphthoate octaprenyltransferase (DHNAOT4), EC 2.5.1.74
   1,4-Dihydroxy-2-naphthoate + H+ + All-trans-Octaprenyl diphosphate → 2-Demethylmenaquinol 8 + CO2 + Diphosphate  (cytosol)
   Genes: WP_066428041.1

48. S-adenosylmethione:2-demthylmenaquinole methyltransferase (menaquinone 8) (AMMQLT8), EC 2.1.1.163
   2-Demethylmenaquinol 8 + S-Adenosyl-L-methionine → S-Adenosyl-L-homocysteine + H+ + Menaquinol 8  (cytosol)
   Genes: WP_066429863.1 or WP_066430555.1 or WP_066431046.1

49. 4-Hydroxy-L-threonine synthase (4HTHRS), EC 4.2.3.1
   H2O + O-Phospho-4-hydroxy-L-threonine → 4-Hydroxy-L-threonine + Phosphate  (cytosol)
   Genes: WP_066428950.1

50. 4-Hydroxy-L-threonine kinase (4HTHRK), EC 2.7.1
   4-Hydroxy-L-threonine + ATP → ADP + H+ + O-Phospho-4-hydroxy-L-threonine  (cytosol)
   Genes: WP_066430258.1

51. GDP diphosphokinase (GDPDPK), EC 2.7.6.5
   ATP + GDP → AMP + H+ + Guanosine 3',5'-bis(diphosphate)  (cytosol)
   Genes: WP_066430395.1

52. Guanosine-3',5'-bis(diphosphate) 3'-diphosphatase (PPGPPDP), EC 3.1.7.2
   H2O + Guanosine 3',5'-bis(diphosphate) → GDP + Diphosphate  (cytosol)
   Genes: WP_066429226.1 or WP_066430395.1

53. Glutathione oxidoreductase (GTHOr), EC 1.8.1.7
   Oxidized glutathione + H+ + NADPH ⇌ 2 Reduced glutathione + NADP+  (cytosol)

54. GTP cyclohydrolase I (GTPCI), EC 3.5.4.16
   GTP + H2O → 2-Amino-4-hydroxy-6-(erythro-1,2,3-trihydroxypropyl)dihydropteridine triphosphate + Formate + H+  (cytosol)
   Genes: WP_066430045.1

55. Dihydroneopterin triphosphate pyrophosphatase (DNTPPA), EC 3.6.1.67
   2-Amino-4-hydroxy-6-(erythro-1,2,3-trihydroxypropyl)dihydropteridine triphosphate + H2O → Dihydroneopterin monophosphate + H+ + Diphosphate  (cytosol)
   Genes: WP_066429393.1 or WP_066429593.1 or WP_066430203.1

56. Dihydroneopterin monophosphate dephosphorylase (DNMPPA), EC 3.6.1.-
   Dihydroneopterin monophosphate + H2O → Dihydroneopterin + Phosphate  (cytosol)
   Genes: WP_066429393.1 or WP_066430203.1

57. Dihydroneopterin aldolase reversible (DHNPA2r), EC 4.1.2.25
   Dihydroneopterin ⇌ 6-hydroxymethyl dihydropterin + Glycolaldehyde  (cytosol)
   Genes: WP_066427494.1 or WP_066427628.1

58. 6-hydroxymethyl-dihydropterin pyrophosphokinase (HPPK2), EC 2.7.6.3
   6-hydroxymethyl dihydropterin + ATP → 6-hydroxymethyl-dihydropterin pyrophosphate + AMP + H+  (cytosol)

59. GTP cyclohydrolase II (25drapp) (GTPCII2), EC 3.5.4.25
   GTP + 3 H2O → 2,5-Diamino-6-(ribosylamino)-4-(3H)-pyrimidinone 5'-phosphate + Formate + 2 H+ + Diphosphate  (cytosol)
   Genes: WP_066429471.1

60. Diaminohydroxyphosphoribosylaminopryrimidine deaminase (25drapp) (DHPPDA2), EC 3.5.4.26
   2,5-Diamino-6-(ribosylamino)-4-(3H)-pyrimidinone 5'-phosphate + H+ + H2O → 5-Amino-6-(5'-phosphoribosylamino)uracil + Ammonium  (cytosol)
   Genes: WP_066432042.1

61. 5-amino-6-(5-phosphoribosylamino)uracil reductase (APRAUR), EC 1.1.1.193
   5-Amino-6-(5'-phosphoribosylamino)uracil + H+ + NADPH → 5-Amino-6-(5'-phosphoribitylamino)uracil + NADP+  (cytosol)
   Genes: WP_066432042.1

62. Pyrimidine phosphatase (PMDPHT), EC 3.1.3.-
   5-Amino-6-(5'-phosphoribitylamino)uracil + H2O → 4-(1-D-Ribitylamino)-5-aminouracil + Phosphate  (cytosol)

63. GTP diphosphokinase (GTPDPK), EC 2.7.6.5
   ATP + GTP → AMP + Guanosine 3'-diphosphate 5'-triphosphate + H+  (cytosol)
   Genes: WP_066429122.1 or WP_066430395.1

64. Guanosine 3'-diphosphate 5'-triphosphate 3'-diphosphatase (GDPTPDP), EC 3.1.7.2
   Guanosine 3'-diphosphate 5'-triphosphate + H2O → GTP + Diphosphate  (cytosol)
   Genes: WP_066429226.1 or WP_066430395.1

65. Isochorismate synthase (ICHORS), EC 5.4.4.2
   Chorismate ⇌ Isochorismate  (cytosol)
   Genes: WP_082752981.1

66. Isopentenyl-diphosphate D-isomerase (IPDDI), EC 5.3.3.2
   Isopentenyl diphosphate ⇌ Dimethylallyl diphosphate  (cytosol)
   Genes: WP_066430085.1

67. Dimethylallyltranstransferase (DMATT), EC 2.5.1.1
   Dimethylallyl diphosphate + Isopentenyl diphosphate → Geranyl diphosphate + Diphosphate  (cytosol)
   Genes: WP_066427825.1 or WP_066430589.1

68. Geranyltranstransferase (GRTT), EC 2.5.1.10
   Geranyl diphosphate + Isopentenyl diphosphate → Farnesyl diphosphate + Diphosphate  (cytosol)
   Genes: WP_066427825.1 or WP_066430589.1

69. Octaprenyl pyrophosphate synthase (OCTDPS), EC 2.5.1.90
   Farnesyl diphosphate + 5 Isopentenyl diphosphate → All-trans-Octaprenyl diphosphate + 5 Diphosphate  (cytosol)
   Genes: WP_066427825.1

70. Undecaprenyl diphosphate synthase (UDCPDPS), EC 2.5.1, 2.5.1.31, 2.5.1.
   Farnesyl diphosphate + 8 Isopentenyl diphosphate → 8 Diphosphate + Undecaprenyl diphosphate  (cytosol)
   Genes: WP_066430919.1

71. Lipoyl(octanoyl) transferase (LIPOCT)
   H+ + Octanoyl-ACP (n-C8:0ACP) → Acyl carrier protein + Octanoate (protein bound)  (cytosol)
   Genes: WP_066428648.1

72. Lipoate synthase (LIPOS)
   [4Fe-4S] iron-sulfur cluster + 2 S-Adenosyl-L-methionine + H+ + NAD+ + Octanoate (protein bound) → [2Fe-2S] iron-sulfur cluster + 2 5'-Deoxyadenosine + 2 Fe2+ + Lipoate (protein bound) + 2 L-Methionine + NADH  (cytosol)
   Genes: WP_066429685.1

73. Biotin synthase (BTS5)
   [2Fe-2S] iron-sulfur cluster + S-Adenosyl-L-methionine + Dethiobiotin → [2Fe-1S] desulfurated iron-sulfur cluster + Biotin + 5'-Deoxyadenosine + H+ + L-Methionine  (cytosol)
   Genes: WP_066430442.1

74. SUF [2Fe-2S] regeneration (S2FE2SR)
   [2Fe-1S] desulfurated iron-sulfur cluster + ATP + H2O + SufBCD scaffold complex + SufSE with bound sulfur → ADP + 5 H+ + Phosphate + SufBCD with bound [2Fe-2S] cluster + SufSE sulfur acceptor complex  (cytosol)
   Genes: WP_066427829.1 and WP_066428210.1 and WP_066428367.1 and WP_066428374.1 and WP_066431732.1

75. SUF [2Fe-2S] Synthesis II (S2FE2SS2)
   ATP + FADH2 + 2 Fe2+ + H2O + SufBCD with bound [2Fe-2S] cluster + 2 SufSE with bound sulfur → ADP + FAD + 7 H+ + Phosphate + SufBCD with two bound [2Fe-2S] clusters + 2 SufSE sulfur acceptor complex  (cytosol)

76. SUF [4Fe-4S] Reduction (S4FE4SR)
   FADH2 + 2 H+ + SufBCD with two bound [2Fe-2S] clusters → FAD + SufBCD with bound [4Fe-4S] cluster  (cytosol)
   Genes: WP_066428367.1 and WP_066428374.1 and WP_066431732.1

77. SUF [4Fe-4S] Transfer (S4FE4ST)
   4 H+ + SufBCD with bound [4Fe-4S] cluster → [4Fe-4S] iron-sulfur cluster + SufBCD scaffold complex  (cytosol)

78. Iron-sulfur cluster damage (peroxide, spontaneous) (FESD1s)
   2 [4Fe-4S] iron-sulfur cluster + 2 H+ + Hydrogen peroxide → 2 [3Fe-4S] damaged iron-sulfur cluster + 2 Fe3+ + 2 H2O  (cytosol)
   Genes: none (spontaneous)

79. Iron-sulfur cluster repair (FESR)
   [3Fe-4S] damaged iron-sulfur cluster + Fe2+ → [4Fe-4S] iron-sulfur cluster  (cytosol)
   Genes: WP_066428806.1

80. SUF Cysteine desulfuration (SCYSDS)
   L-Cysteine + SufSE sulfur acceptor complex → L-Alanine + SufSE with bound sulfur  (cytosol)
   Genes: WP_066427829.1 and WP_066428210.1

81. Ferrochelatase (FCLT), EC 4.99.1.1
   Fe2+ + Protoporphyrin → 2 H+ + Protoheme  (cytosol)
   Genes: WP_066428837.1

82. 3-methyl-2-oxobutanoate hydroxymethyltransferase (MOHMT), EC 2.1.2.11
   3-Methyl-2-oxobutanoate + H2O + 5,10-Methylenetetrahydrofolate → 2-Dehydropantoate + 5,6,7,8-Tetrahydrofolate  (cytosol)
   Genes: WP_066430693.1

83. 2-dehydropantoate 2-reductase (DPR), EC 1.1.1.169
   2-Dehydropantoate + H+ + NADPH → NADP+ + (R)-Pantoate  (cytosol)

84. NAD diphosphatase (NADDP), EC 3.6.1.9
   H2O + NAD+ → AMP + 2 H+ + NMN  (cytosol)
   Genes: WP_066431235.1

85. Nicotinamide-nucleotide adenylyltransferase (NMNAT), EC 2.7.7.18
   ATP + H+ + NMN → NAD+ + Diphosphate  (cytosol)
   Genes: WP_066430413.1 or WP_066431155.1

86. NAD kinase (NADK), EC 2.7.1.23
   ATP + NAD+ → ADP + H+ + NADP+  (cytosol)
   Genes: WP_066431715.1

87. NAD synthase (nh3) (NADS1), EC 6.3.1.5
   ATP + Deamino-NAD+ + Ammonium → AMP + H+ + NAD+ + Diphosphate  (cytosol)
   Genes: WP_066428034.1

88. Nicotinamidase (NNAM), EC 3.5.1.19
   H2O + Nicotinamide → Nicotinate + Ammonium  (cytosol)
   Genes: WP_066430429.1

89. Phosphopantothenoylcysteine decarboxylase (PPCDC), EC 4.1.1.36
   N-((R)-4-Phosphopantothenoyl)-L-cysteine + H+ → CO2 + Pantetheine 4'-phosphate  (cytosol)
   Genes: WP_066429412.1

90. Pantetheine-phosphate adenylyltransferase (PTPATi), EC 2.7.7.3
   ATP + H+ + Pantetheine 4'-phosphate → Dephospho-CoA + Diphosphate  (cytosol)
   Genes: WP_066429290.1

91. Dephospho-CoA kinase (DPCOAK), EC 2.7.1.24
   ATP + Dephospho-CoA → ADP + CoA + H+  (cytosol)
   Genes: WP_066428432.1

92. Ribosylnicotinamide kinase (RNMK), EC 2.7.1.22
   ATP + N Ribosylnicotinamide C11H15N2O5 → ADP + H+ + NMN  (cytosol)
   Genes: WP_066431155.1

93. Thiamine kinase (TMK), EC 2.7.1.89
   ATP + Thiamin → ADP + H+ + Thiamin monophosphate  (cytosol)

94. Thiamine-phosphate kinase (TMPK), EC 2.7.4.16
   ATP + Thiamin monophosphate → ADP + Thiamine diphosphate  (cytosol)
   Genes: WP_066430852.1

95. Coproporphyrinogen oxidase (O2 required) (CPPPGO), EC 1.3.3.3
   Coproporphyrinogen III + 2 H+ + O2 → 2 CO2 + 2 H2O + Protoporphyrinogen IX  (cytosol)
   Genes: WP_074860989.1

96. Protoporphyrinogen oxidase (aerobic) (PPPGO), EC 1.3.3.4
   1.5 O2 + Protoporphyrinogen IX → 3 H2O + Protoporphyrin  (cytosol)
   Genes: WP_066428840.1 or WP_066429950.1

97. Oxygen Independent coproporphyrinogen-III oxidase (CPPPGO2), EC 1.3.99.22
   2 S-Adenosyl-L-methionine + Coproporphyrinogen III → 2 CO2 + 2 5'-Deoxyadenosine + 2 L-Methionine + Protoporphyrinogen IX  (cytosol)
   Genes: WP_066431230.1

98. Glutamate-1-semialdehyde aminotransferase (G1SAT), EC 5.4.3.8
   L-Glutamate 1-semialdehyde ⇌ 5-Amino-4-oxopentanoate  (cytosol)
   Genes: WP_066428125.1

99. Porphobilinogen synthase (PPBNGS), EC 4.2.1.24
   2 5-Amino-4-oxopentanoate → H+ + 2 H2O + Porphobilinogen  (cytosol)
   Genes: WP_066428200.1

100. Hydroxymethylbilane synthase (HMBS), EC 4.3.1.8
   H2O + 4 Porphobilinogen → Hydroxymethylbilane + 4 Ammonium  (cytosol)
   Genes: WP_066427509.1

101. Uroporphyrinogen-III synthase (UPP3S), EC 4.2.1.75
   Hydroxymethylbilane → H2O + Uroporphyrinogen III  (cytosol)
   Genes: WP_066428573.1

102. Uroporphyrinogen decarboxylase (uroporphyrinogen III) (UPPDC1), EC 4.1.1.37
   4 H+ + Uroporphyrinogen III → 4 CO2 + Coproporphyrinogen III  (cytosol)
   Genes: WP_066430196.1

103. Glutamyl-tRNA reductase (GLUTRR), EC 1.2.1.70
   L-Glutamyl-tRNA(Glu) + H+ + NADPH → L-Glutamate 1-semialdehyde + NADP+ + TRNA (Glu)  (cytosol)
   Genes: WP_066427506.1

104. Glutamyl-tRNA synthetase (GLUTRS), EC 6.1.1.24
   ATP + L-Glutamate + TRNA (Glu) → AMP + L-Glutamyl-tRNA(Glu) + Diphosphate  (cytosol)
   Genes: WP_066429715.1

Genes: WP_066430258.1, WP_066428950.1, WP_066430553.1, WP_066428065.1, WP_066429383.1, WP_066430097.1, WP_066429863.1, WP_066430555.1, WP_066431046.1, WP_066432042.1, WP_066429292.1, WP_066428525.1, WP_066428522.1, WP_066430442.1, WP_074860989.1, WP_066431230.1, WP_066429471.1, WP_066428783.1, WP_066429930.1, WP_066428041.1, WP_066427494.1, WP_066427628.1, WP_066429889.1, WP_066427825.1, WP_066430589.1, WP_066429393.1, WP_066430203.1, WP_066429593.1, WP_066428432.1, WP_066431984.1, WP_066429018.1, WP_066428837.1, WP_066428806.1, WP_066429408.1, WP_066428125.1, WP_066430395.1, WP_066429226.1, WP_066427506.1, WP_066429715.1, WP_066430045.1, WP_066429122.1, WP_066427509.1, WP_082752981.1, WP_066430598.1, WP_066430085.1, WP_066428648.1, WP_066429685.1, WP_066430693.1, WP_066428502.1, WP_066431235.1, WP_066431715.1, WP_066428034.1, WP_066430413.1, WP_066431155.1, WP_066430429.1, WP_066427489.1, WP_066428868.1, WP_066430133.1, WP_082752979.1, WP_066427514.1, WP_066428184.1, WP_066429525.1, WP_066430515.1, WP_066428042.1, WP_066427968.1, WP_066428881.1, WP_066428200.1, WP_066429412.1, WP_066428840.1, WP_066429950.1, WP_066429290.1, WP_066428225.1, WP_066428060.1, WP_066427829.1, WP_066428210.1, WP_066428367.1, WP_066428374.1, WP_066431732.1, WP_066431784.1, WP_066430852.1, WP_066430919.1, WP_066428573.1, WP_066430196.1